L-lysine biosynthesis via DAP pathway in Rothia amarae

Class: Amino-acid biosynthesis. Proteins placed by automatic annotation (unreviewed entries).

Sub-pathway: (S)-tetrahydrodipicolinate from L-aspartate
Step 1 of 4: aspartate kinase (EC 2.7.2.4). Genes: IDM48_09870 (A0A7H2BJ06)
  L-aspartate + ATP = 4-phospho-L-aspartate + ADP [RHEA:23776]
Step 2 of 4: aspartate-semialdehyde dehydrogenase (EC 1.2.1.11). Genes: asd (IDM48_02850, A0A7H2BL28)
  L-aspartate 4-semialdehyde + phosphate + NADP(+) = 4-phospho-L-aspartate + NADPH + H(+) [RHEA:24284]
Step 3 of 4: 4-hydroxy-tetrahydrodipicolinate synthase (EC 4.3.3.7). Genes: dapA (IDM48_07965, A0A7H2BI36)
  L-aspartate 4-semialdehyde + pyruvate = (2S,4S)-4-hydroxy-2,3,4,5-tetrahydrodipicolinate + H2O + H(+) [RHEA:34171]
Step 4 of 4: 4-hydroxy-tetrahydrodipicolinate reductase (EC 1.17.1.8). Genes: dapB (IDM48_07975, A0A7H2BI38)
  (S)-2,3,4,5-tetrahydrodipicolinate + NADP(+) + H2O = (2S,4S)-4-hydroxy-2,3,4,5-tetrahydrodipicolinate + NADPH + H(+) [RHEA:35331]
  (S)-2,3,4,5-tetrahydrodipicolinate + NAD(+) + H2O = (2S,4S)-4-hydroxy-2,3,4,5-tetrahydrodipicolinate + NADH + H(+) [RHEA:35323]

Sub-pathway: LL-2,6-diaminopimelate from (S)-tetrahydrodipicolinate (succinylase route)
Step 1 of 3: 2,3,4,5-tetrahydropyridine-2,6-dicarboxylate N-succinyltransferase (EC 2.3.1.117). Genes: dapD (IDM48_03770, A0A7H2BLJ2)
  (S)-2,3,4,5-tetrahydrodipicolinate + succinyl-CoA + H2O = (S)-2-succinylamino-6-oxoheptanedioate + CoA [RHEA:17325]

Sub-pathway: DL-2,6-diaminopimelate from LL-2,6-diaminopimelate
Step 1 of 1: diaminopimelate epimerase (EC 5.1.1.7). Genes: dapF (IDM48_07900, A0A7H2BI25)
  (2S,6S)-2,6-diaminopimelate = meso-2,6-diaminopimelate [RHEA:15393]

Sub-pathway: L-lysine from DL-2,6-diaminopimelate
Step 1 of 1: diaminopimelate decarboxylase (EC 4.1.1.20). Genes: lysA (IDM48_04710, A0A7H2BM09)
  meso-2,6-diaminopimelate + H(+) = L-lysine + CO2 [RHEA:15101]
